Organism: Fragaria vesca
Source: MapMan bin assignment (PLAZA 5.0)

Genes assigned to this bin (1):
- FvH4_1g10920

MapMan bin: Photosynthesis > photophosphorylation > photosystem II > assembly > assembly factor (LTO1)
Identifier: 1.1.1.3.18
Parent bin: Photosynthesis > photophosphorylation > photosystem II > assembly
